Organism: Carpinus fangiana
Source: MapMan bin assignment (PLAZA 5.0)

Complex (5):
Cfa007003, Cfa026681, Cfa013979, Cfa018968, Cfa026138

Regulatory factor (1):
Cfa016640

Regulatory factor (2):
Cfa011779 Cfa001262

BLOC-1 regulatory complex (2):
Cfa007713, Cfa010938

MapMan bin: Vesicle trafficking > endocytic trafficking > Retromer-mediated protein recycling
Identifier: 22.4.2
Parent bin: Vesicle trafficking > endocytic trafficking
Child terms with annotated genes: Vesicle trafficking > endocytic trafficking > Retromer-mediated protein recycling > Retromer complex (5); Vesicle trafficking > endocytic trafficking > Retromer-mediated protein recycling > regulatory factor (SNX1) (1); Vesicle trafficking > endocytic trafficking > Retromer-mediated protein recycling > regulatory factor (SNX2) (2); Vesicle trafficking > endocytic trafficking > Retromer-mediated protein recycling > BLOC-1 regulatory complex (2)
